A KEGG organism pathway
Organism: Neopusillimonas aromaticivorans (Prokaryotes > Bacteria > Betaproteobacteria > Neopusillimonas)
Projected from a reference pathway through KEGG orthologs, so not all of it need apply to this organism.
Only part of this genome's gene assignments is listed here.

Reactions:
- D-Glucose 1-phosphate => UDP-glucose. UTP + D-Glucose 1-phosphate <=> Diphosphate + UDP-glucose (R00289, EC 2.7.7.9). Catalysed by UTP--glucose-1-phosphate uridylyltransferase: galU (N7E01_10330).
- Cellobiose => D-Glucose. Cellobiose + H2O <=> 2 D-Glucose (R00306, EC 3.2.1.21). Catalysed by beta-glucosidase: N7E01_02545.
- Cellodextrin => Cellobiose + D-Glucose. Cellodextrin + (n-2) H2O <=> (n-2) D-Glucose + Cellobiose (R02887, EC 3.2.1.21). Catalysed by beta-glucosidase: N7E01_02545.
- beta-D-Glucoside => D-Glucose. beta-D-Glucoside + H2O <=> D-Glucose + ROH (R03527, EC 3.2.1.21). Catalysed by beta-glucosidase: N7E01_02545.

The pathway described above: Starch and sucrose metabolism - Neopusillimonas aromaticivorans
KEGG pathway narm00500
Class: Metabolism > Carbohydrate metabolism
